A KEGG organism pathway
Organism: Puma concolor (puma) (Eukaryotes > Animals > Mammals > Carnivora)
Derived from the reference map by orthology, which does not show that the pathway is active here.

Interactions and regulation (reference wiring, genes placed by orthology):
* Key: -> activation, -| inhibition, => induced expression, =| repressed expression, --- binding, -+- dissociation, ..> indirect effect, -/- lost interaction, ... state change.
* Retinoate/9-cis-Retinoic acid -/- the complex of RXRA/RXRB/RXRG + RARB
* TP53 -/- CDKN1A; GADD45A; BAK1; DDB2; POLK
* CYCS/112866368 [CYC]/112870556 [CYC] -/- CASP9
* CASP9 -/- CASP3
* APAF1 -/- CASP9
* CDKN2B -| CDK4/CDK6
* CDK4/CDK6 phosphorylates RB1
* E2F1/E2F2/E2F3 -+- RB1
* the complex of MAX + MYC => CDK4/CDK6; CKS1B/CKS2
* CKS1B/CKS2 -> SKP2
* SKP2 -| CDKN1B
* CDKN1B -| the complex of CCNE1/CCNE2 + CDK2
* the complex of CCNE1/CCNE2 + CDK2 phosphorylates RB1
* LAMC1 group (LAMC1, LAMB1, LAMA2, LAMA1, FN1, COL4A2, COL4A1, COL4A4, COL4A3, COL4A5, LAMA3, LAMA4, LAMB2, LAMB3, LAMB4, LAMC2, LAMC3, 112870677 [COL4A]) -> the complex of ITGB1 + ITGA2B group (ITGA2B, ITGA2, ITGA3, ITGA6, ITGAV)
* the complex of ITGB1 + ITGA2B group -> PTK2
* PTK2 -> PIK3CD group (PIK3CD, PIK3CB, PIK3CA, PIK3R1, PIK3R3)
* PIK3CD group is linked to AKT2/AKT3 via Phosphatidylinositol-3,4,5-trisphosphate
* AKT2/AKT3 -> CHUK/IKBKB/IKBKG (phosphorylation)
* CHUK/IKBKB/IKBKG phosphorylates NFKBIA
* NFKBIA -+- NFKB1/RELA
* NFKB1/RELA => BIRC2 group (BIRC2, XIAP, BIRC7, 112865900 [BIRC2_3]); BCL2L1; TRAF1 group (TRAF1, TRAF2, TRAF3, TRAF6, TRAF4, TRAF5); PTGS2; NOS2
* PTEN -/- Phosphatidylinositol-3,4,5-trisphosphate

Genes:
* PIK3CD (112848856): phosphatidylinositol 4,5-bisphosphate 3-kinase catalytic subunit delta isoform [K00922; EC 2.7.1.153]
* PIK3CB (112849397): phosphatidylinositol 4,5-bisphosphate 3-kinase catalytic subunit beta isoform [K00922; EC 2.7.1.153]
* PIK3CA (112849524): phosphatidylinositol 4,5-bisphosphate 3-kinase catalytic subunit alpha isoform [K00922; EC 2.7.1.153]
* PTEN (112851584): phosphatidylinositol 3,4,5-trisphosphate 3-phosphatase and dual-specificity protein phosphatase PTEN [K01110; EC 3.1.3.16, 3.1.3.48, 3.1.3.67]
* FHIT (112852731): bis(5'-adenosyl)-triphosphatase [K01522; EC 3.6.1.29]
* APAF1 (112863492): apoptotic protease-activating factor 1 [K02084]
* CDK4 (112863780): cyclin-dependent kinase 4 [K02089; EC 2.7.11.22]
* CDK6 (112866704): cyclin-dependent kinase 6 [K02091; EC 2.7.11.22]
* BCL2 (112868295): LOW QUALITY PROTEIN: apoptosis regulator Bcl-2 [K02161]
* CASP3 (112870035): caspase-3 isoform X1 [K02187; EC 3.4.22.56]
* CDK2 (112863472): cyclin-dependent kinase 2 isoform X1 [K02206; EC 2.7.11.22]
* CKS1B (112851771): cyclin-dependent kinase regulatory subunit CKS1 [K02219]
* CKS2 (112868535): cyclin-dependent kinase regulatory subunit CKS1 [K02219]
* NFKB1 (112858048): nuclear factor NF-kappa-B p105 subunit isoform X1 [K02580]
* PIK3R1 (112861619): phosphatidylinositol 3-kinase regulatory subunit alpha isoform X1 [K02649]
* PIK3R3 (112868847): phosphoinositide-3-kinase regulatory subunit alpha/beta/delta [K02649]
* TRAF1 (112849250): TNF receptor-associated factor 1 [K03172]
* TRAF2 (112860577): TNF receptor-associated factor 2 [K03173; EC 2.3.2.27]
* TRAF3 (112855336): TNF receptor-associated factor 3 isoform X1 [K03174]
* TRAF6 (112865434): TNF receptor-associated factor 6 [K03175; EC 2.3.2.27]
* POLK (112861098): DNA polymerase kappa [K03511; EC 2.7.7.7]
* SKP2 (112861348): S-phase kinase-associated protein 2 [K03875]
* MYC (112859511): myc proto-oncogene protein [K04377]
* CASP9 (112861739): caspase-9 [K04399; EC 3.4.22.62]
* GADD45A (112867941): growth arrest and DNA damage-inducible protein GADD45 alpha isoform X1 [K04402]
* TP53 (112856999): LOW QUALITY PROTEIN: cellular tumor antigen p53 [K04451]
* MAX (112856021): protein max isoform X1 [K04453]
* AKT2 (112851313): RAC-beta serine/threonine-protein kinase [K04456; EC 2.7.11.1]
* AKT3 (112863208): RAC-gamma serine/threonine-protein kinase [K04456; EC 2.7.11.1]
* CHUK (112854253): inhibitor of nuclear factor kappa-B kinase subunit alpha [K04467; EC 2.7.11.10]
* BCL2L1 (112869207): bcl-2-like protein 1 isoform X1 [K04570]
* CDKN2B (112870656): cyclin-dependent kinase 4 inhibitor B [K04685]
* XIAP (112870596): E3 ubiquitin-protein ligase XIAP [K04725; EC 2.3.2.27]
* NFKBIA (112855073): NF-kappa-B inhibitor alpha [K04734]
* RELA (112851941): transcription factor p65 [K04735]
* LAMC1 (112857632): laminin, gamma 1 [K05635]
* LAMB1 (112866835): laminin, beta 1 [K05636]
* LAMA2 (112862642): laminin, alpha 1/2 [K05637]
* LAMA1 (112868237): laminin, alpha 1/2 [K05637]
* FN1 (112866897): fibronectin [K05717]
* ITGB1 (112867303): integrin beta-1 [K05719]
* PTK2 (112859711): focal adhesion kinase 1-like [K05725; EC 2.7.10.2]
* COL4A2 (112860738): collagen alpha-2(IV) chain [K06237]
* COL4A1 (112860739): collagen alpha-1(IV) chain [K06237]
* COL4A4 (112867287): collagen alpha-4(IV) chain [K06237]
* COL4A3 (112867295): collagen alpha-3(IV) chain-like [K06237]
* 112870677: collagen alpha-6(IV) chain-like [K06237]
* COL4A5 (112870827): collagen alpha-5(IV) chain isoform X1 [K06237]
* LAMA3 (112868216): laminin, alpha 3/5 [K06240]
* LAMA4 (112862340): laminin, alpha 4 [K06241]
* LAMB2 (112853025): laminin, beta 2 [K06243]
* LAMB3 (112857683): laminin, beta 3 [K06244]
* LAMB4 (112866834): laminin, beta 4 [K06245]
* LAMC2 (112857665): laminin, gamma 2 [K06246]
* LAMC3 (112849833): laminin, gamma 3 [K06247]
* ITGA2B (112853975): LOW QUALITY PROTEIN: integrin alpha-IIb [K06476]
* ITGA2 (112860252): integrin alpha-2 [K06481]
* ITGA3 (112852652): integrin alpha-3 [K06482]
* ITGA6 (112871999): integrin alpha-6 isoform X1 [K06485]
* ITGAV (112848575): integrin alpha-V [K06487]
* RB1 (112860822): retinoblastoma-associated protein [K06618]
* E2F3 (112853567): LOW QUALITY PROTEIN: transcription factor E2F3 [K06620]
* CDKN1B (112867392): cyclin-dependent kinase inhibitor 1B [K06624]
* CDKN1A (112862831): cyclin-dependent kinase inhibitor 1 [K06625]
* CCNE1 (112851063): G1/S-specific cyclin-E1 isoform X1 [K06626]
* CCNE2 (112859481): G1/S-specific cyclin-E2 [K06626]
* IKBKB (112858003): inhibitor of nuclear factor kappa-B kinase subunit beta [K07209; EC 2.7.11.10]
* IKBKG (112871176): NF-kappa-B essential modulator isoform X1 [K07210]
* RXRA (112860381): retinoic acid receptor RXR-alpha [K08524]
* RXRB (112862195): retinoic acid receptor RXR-beta isoform X1 [K08525]
* RXRG (112864769): retinoic acid receptor RXR-gamma [K08526]
* RARB (112849324): retinoic acid receptor beta isoform X1 [K08528]
* 112866368: cytochrome c [K08738]
* CYCS (112866541): cytochrome c [K08738]
* 112870556: cytochrome c [K08738]
* E2F2 (112862285): transcription factor E2F2 [K09389]
* TRAF4 (112855155): TNF receptor-associated factor 4 [K09848]
* TRAF5 (112857763): TNF receptor-associated factor 5 isoform X1 [K09849]
* DDB2 (112866046): DNA damage-binding protein 2 isoform X1 [K10140]
* PTGS2 (112857635): prostaglandin-endoperoxide synthase 2 [K11987; EC 1.14.99.1]
* NOS2 (112855216): nitric oxide synthase, inducible [K13241; EC 1.14.13.39]
* BAK1 (112861960): bcl-2 homologous antagonist/killer [K14021]
* 112865900: baculoviral IAP repeat-containing protein 3-like [K16060]
* BIRC2 (112865907): baculoviral IAP repeat-containing protein 2 [K16060]
* BIRC7 (112869041): baculoviral IAP repeat-containing protein 7 [K16061]
* E2F1 (112869529): transcription factor E2F1 [K17454]

This pathway is Small cell lung cancer - Puma concolor (puma).
KEGG pathway pcoo05222
Class: Human Diseases > Cancer: specific types
